Organism: Lactuca sativa
Source: MapMan bin assignment (PLAZA 5.0)

Genes assigned to this bin (2):
- Lsat_1_v5_gn_2_106321
- Lsat_1_v5_gn_8_21821

MapMan bin: Protein translocation > nucleus > nucleocytoplasmic transport > nuclear pore complex (NPC) > nuclear basket > nucleoporin (NUP1/NUP136)
Identifier: 23.5.1.1.5.3
Parent bin: Protein translocation > nucleus > nucleocytoplasmic transport > nuclear pore complex (NPC) > nuclear basket
